EMBL GEMs Actinomyces dentalis DSM 19115: Membrane Lipid Metabolism
Organism: Actinomyces dentalis DSM 19115
8 reactions.
The model file names no subsystems; reactions are grouped by the subsystem or pathway that their identifiers have in BiGG, VMH, KEGG or MetaCyc, so a group may be only a fragment of its pathway.

1. Acetyl-CoA C-acetyltransferase (ACACT1r), EC 2.3.1.9
   2 Acetyl-CoA <=> Acetoacetyl-CoA + CoA  (cytosol)

2. Acetyl-CoA C-acyltransferase (hexanoyl-CoA) (r) (ACACT3r), EC 2.3.1.9
   Acetyl-CoA + Hexanoyl-CoA (n-C6:0CoA) <=> 3-Oxooctanoyl-CoA + CoA  (cytosol)

3. 3-hydroxyacyl-CoA dehydrogenase (3-oxooctanoyl-CoA) (HACD3), EC 1.1.1.35
   3-Oxooctanoyl-CoA + H+ + NADH <=> (S)-3-Hydroxyoctanoyl-CoA + NAD+  (cytosol)

4. 3-hydroxyacyl-CoA dehydratase (3-hydroxyoctanoyl-CoA) (ECOAH3), EC 4.2.1.74
   (S)-3-Hydroxyoctanoyl-CoA <=> H2O + Trans-Oct-2-enoyl-CoA  (cytosol)

5. Acyl-CoA dehydrogenase (octanoyl-CoA) (ACOAD3f), EC 1.3.99.3
   FAD + Octanoyl-CoA (n-C8:0CoA) <=> FADH2 + Trans-Oct-2-enoyl-CoA  (cytosol)

6. Acetyl-CoA carboxylase (ACCOAC), EC 6.4.1.2
   Acetyl-CoA + ATP + Bicarbonate => ADP + H+ + Malonyl-CoA + Phosphate  (cytosol)

7. Acyl-CoA dehydrogenase (tetradecanoyl-CoA) (ACOAD6f), EC 1.3.99.3
   FAD + Tetradecanoyl-CoA (n-C14:0CoA) <=> FADH2 + Trans-Tetradec-2-enoyl-CoA  (cytosol)

8. 3-cis-2-trans-enoyl-CoA isomerase (CTECOAI6), EC 5.3.3.8
   Tetradecenoyl-CoA (n-C14:1CoA) <=> Trans-Tetradec-2-enoyl-CoA  (cytosol)